# Starch and sucrose metabolism - Atlantibacter hermannii
KEGG pathway ahn00500
Organism: Atlantibacter hermannii (Prokaryotes > Bacteria > Enterobacteria > Atlantibacter)
Projected from a reference pathway through KEGG orthologs, so not all of it need apply to this organism.
Class: Metabolism > Carbohydrate metabolism

## Trehalose biosynthesis, D-glucose-1P => trehalose (module M00565, complete in this genome)
(1) D-Glucose 1-phosphate => ADP-glucose. ATP + D-Glucose 1-phosphate <=> Diphosphate + ADP-glucose (R00948, EC 2.7.7.27). Catalysed by glucose-1-phosphate adenylyltransferase: glgC (NCTC12129_00352).
(2) ADP-glucose => Amylose. ADP-glucose + Amylose <=> ADP + Amylose (R02421, EC 2.4.1.21). Catalysed by starch synthase: glgA (NCTC12129_00353).
(3) Amylose <=> Starch (R02110, EC 2.4.1.18). Catalysed by 1,4-alpha-glucan branching enzyme: glgB (NCTC12129_00350).
(4) Starch => Maltodextrin. Starch + n H2O <=> (n+1) Maltodextrin (R11261, EC 3.2.1.68). Catalysed by isoamylase: glgX_3 (NCTC12129_01117).
(5) Maltodextrin <=> 1-alpha-D-[(1->4)-alpha-D-Glucosyl](n-1)-alpha-D-glucopyranoside (R01824, EC 5.4.99.15). Catalysed by (1->4)-alpha-D-glucan 1-alpha-D-glucosylmutase: treY (NCTC12129_01116).
(6) 1-alpha-D-[(1->4)-alpha-D-Glucosyl](n-1)-alpha-D-glucopyranoside => alpha,alpha-Trehalose. 1-alpha-D-[(1->4)-alpha-D-Glucosyl](n-1)-alpha-D-glucopyranoside + H2O <=> alpha,alpha-Trehalose + Maltodextrin (R11256, EC 3.2.1.141). Catalysed by maltooligosyltrehalose trehalohydrolase: glgX_2 (NCTC12129_01115).

## Glycogen degradation, glycogen => glucose-6P (module M00855, complete in this genome)
(1) Starch => D-Glucose 1-phosphate. Starch + Orthophosphate <=> Amylose + D-Glucose 1-phosphate (R02111, EC 2.4.1.1). Catalysed by glycogen phosphorylase: glgP (NCTC12129_00354), malP_3 (NCTC12129_00362); 4-alpha-glucanotransferase: malQ_1 (NCTC12129_00363); glycogen debranching enzyme: glgX_1 (NCTC12129_00351).
(2) D-Glucose 1-phosphate <=> D-Glucose 6-phosphate (R08639, EC 5.4.2.2). Catalysed by phosphoglucomutase: pgm (NCTC12129_03515).

## Further reactions
- D-Glucose 1-phosphate => UDP-glucose. UTP + D-Glucose 1-phosphate <=> Diphosphate + UDP-glucose (R00289, EC 2.7.7.9). Catalysed by UTP--glucose-1-phosphate uridylyltransferase: galF (NCTC12129_03356), galU (NCTC12129_02957).
- D-Glucose => D-Glucose 6-phosphate. ATP + D-Glucose <=> ADP + D-Glucose 6-phosphate (R00299, EC 2.7.1.2). Catalysed by glucokinase: glk (NCTC12129_01444).
- alpha,alpha-Trehalose => D-Glucose. alpha,alpha-Trehalose + H2O <=> 2 D-Glucose (R00010, EC 3.2.1.28). Catalysed by alpha,alpha-trehalase: treF (NCTC12129_02726), treA (NCTC12129_03084).
- beta-D-Glucose 1-phosphate <=> D-Glucose 6-phosphate (R11310, EC 5.4.2.6). Catalysed by beta-phosphoglucomutase: yvdM (NCTC12129_02439).
- D-Glucose 6-phosphate <=> D-Fructose 6-phosphate (R00771, EC 5.3.1.9). Catalysed by glucose-6-phosphate isomerase: pgi (NCTC12129_04617).
- alpha,alpha'-Trehalose 6-phosphate => D-Glucose + D-Glucose 6-phosphate. H2O + alpha,alpha'-Trehalose 6-phosphate <=> D-Glucose + D-Glucose 6-phosphate (R00837, EC 3.2.1.93). Catalysed by trehalose-6-phosphate hydrolase: treC_2 (NCTC12129_00573).
- alpha,alpha'-Trehalose 6-phosphate => alpha,alpha-Trehalose. alpha,alpha'-Trehalose 6-phosphate + H2O <=> alpha,alpha-Trehalose + Orthophosphate (R02778, EC 3.1.3.12). Catalysed by trehalose 6-phosphate phosphatase: otsB (NCTC12129_01923).
- alpha,alpha-Trehalose => alpha,alpha'-Trehalose 6-phosphate. alpha,alpha-Trehalose + Protein N(pi)-phospho-L-histidine <=> alpha,alpha'-Trehalose 6-phosphate + Protein histidine (R02780, EC 2.7.1.201). Catalysed by sugar PTS system EIIA component: crr (NCTC12129_01404); trehalose PTS system EIIBC or EIIBCA component: treB (NCTC12129_00574).
- Cellobiose => D-Glucose. Cellobiose + H2O <=> 2 D-Glucose (R00306, EC 3.2.1.21). Catalysed by beta-glucosidase: bglX_3 (NCTC12129_01709).
- Cellobiose => 6-Phospho-beta-D-glucosyl-(1,4)-D-glucose. Protein N(pi)-phospho-L-histidine + Cellobiose <=> Protein histidine + 6-Phospho-beta-D-glucosyl-(1,4)-D-glucose (R11172, EC 2.7.1.205). Catalysed by cellobiose PTS system EIIA component: chbA_1 (NCTC12129_01905), chbA_2 (NCTC12129_04664); cellobiose PTS system EIIB component: gmuB (NCTC12129_01902), licB (NCTC12129_04663); cellobiose PTS system EIIC component: gmuC (NCTC12129_01903), lacE (NCTC12129_00678).
- 6-Phospho-beta-D-glucosyl-(1,4)-D-glucose => D-Glucose 6-phosphate + D-Glucose. 6-Phospho-beta-D-glucosyl-(1,4)-D-glucose + H2O <=> D-Glucose + D-Glucose 6-phosphate (R00839, EC 3.2.1.86). Catalysed by 6-phospho-beta-glucosidase: gmuD (NCTC12129_01904), bglA (NCTC12129_04090), ascB (NCTC12129_02539).
- Cellodextrin => Cellobiose + D-Glucose. Cellodextrin + (n-2) H2O <=> (n-2) D-Glucose + Cellobiose (R02887, EC 3.2.1.21). Catalysed by beta-glucosidase: bglX_3.
- Starch <=> Dextrin + Maltose (R02112, EC 3.2.1.1). Catalysed by alpha-amylase: malS (NCTC12129_00102), amyA_3 (NCTC12129_03243).
- Maltose => D-Glucose. Maltose + H2O <=> 2 D-Glucose (R00028, EC 3.2.1.20). Catalysed by alpha-glucosidase: yicI (NCTC12129_01752), malZ (NCTC12129_01185).
- Maltose => Maltose 6'-phosphate. Protein N(pi)-phospho-L-histidine + Maltose <=> Protein histidine + Maltose 6'-phosphate (R04111, EC 2.7.1.208). Catalysed by alpha-glucoside PTS system EIICB component: ptsG_1 (NCTC12129_00130); sugar PTS system EIIA component: crr; maltose/glucose PTS system EIICB component: ptsG_5 (NCTC12129_03963), ptsG_6 (NCTC12129_03964), ptsG_7 (NCTC12129_03965), ptsG_8 (NCTC12129_04482), ptsG_9 (NCTC12129_04483), ptsG_10 (NCTC12129_04484), malX_1 (NCTC12129_01437), malX_2 (NCTC12129_02382), malX_3 (NCTC12129_02411).
- Maltose => D-Glucose + Amylose. Amylose + n D-Glucose <=> n Maltose (R05196, EC 2.4.1.25). Catalysed by 4-alpha-glucanotransferase: malQ_1.
- Maltodextrin => Maltose. Maltodextrin + H2O <=> Maltose (R11262, EC 3.2.1.1). Catalysed by alpha-amylase: malS, amyA_3.
- Sucrose => D-Glucose + D-Fructose. Sucrose + H2O <=> D-Fructose + D-Glucose (R00801, EC 3.2.1.20). Catalysed by alpha-glucosidase: yicI, malZ.
- D-Fructose => D-Fructose 6-phosphate. ATP + D-Fructose <=> ADP + D-Fructose 6-phosphate (R00760, EC 2.7.1.4). Catalysed by fructokinase: mak (NCTC12129_01178).
- UDP-glucose => Cellulose. UDP-glucose + Cellulose <=> UDP + Cellulose (R02889, EC 2.4.1.12). Catalysed by cellulose synthase (UDP-forming): acsAB (NCTC12129_04236).
- beta-D-Glucoside => D-Glucose. beta-D-Glucoside + H2O <=> D-Glucose + ROH (R03527, EC 3.2.1.21). Catalysed by beta-glucosidase: bglX_3.

## Modules complete in this genome
- Trehalose biosynthesis, D-glucose-1P => trehalose (M00565)
- Glycogen degradation, glycogen => glucose-6P (M00855)
- Glycogen biosynthesis, glucose-1P => glycogen/starch (M00854)
